Thiamine diphosphate biosynthesis in Solitalea koreensis

Class: Cofactor biosynthesis. Proteins placed by automatic annotation (unreviewed entries).

Sub-pathway: thiamine phosphate from 4-amino-2-methyl-5-diphosphomethylpyrimidine and 4-methyl-5-(2-phosphoethyl)-thiazole
Step 1 of 1: thiamine phosphate synthase (EC 2.5.1.3). Genes: thiE (SAMN06265350_103332, A0A521C9W1)
  4-methyl-5-(2-phosphooxyethyl)-thiazole + 4-amino-2-methyl-5-(diphosphooxymethyl)pyrimidine + H(+) = thiamine phosphate + diphosphate [RHEA:22328]
  2-(2-carboxy-4-methylthiazol-5-yl)ethyl phosphate + 4-amino-2-methyl-5-(diphosphooxymethyl)pyrimidine + 2 H(+) = thiamine phosphate + CO2 + diphosphate [RHEA:47848]
  2-[(2R,5Z)-2-carboxy-4-methylthiazol-5(2H)-ylidene]ethyl phosphate + 4-amino-2-methyl-5-(diphosphooxymethyl)pyrimidine + 2 H(+) = thiamine phosphate + CO2 + diphosphate [RHEA:47844]

Sub-pathway: thiamine diphosphate from thiamine phosphate
Step 1 of 1: thiamine-phosphate kinase (EC 2.7.4.16). Genes: thiL (SAMN06265350_103115, A0A521C358)
  thiamine phosphate + ATP = thiamine diphosphate + ADP [RHEA:15913]
